Organism: Brachypodium distachyon
Source: MapMan bin assignment (PLAZA 5.0)

Genes assigned to this bin (5):
- LOC100822749 (UDP-glucuronate 4-epimerase 1)
- LOC100831143 (UDP-glucuronate 4-epimerase 6)
- LOC100838631 (UDP-glucuronate 4-epimerase 3)
- LOC100838738 (UDP-glucuronate 4-epimerase 6)
- LOC100846585 (UDP-glucuronate 4-epimerase 1)

MapMan bin: Carbohydrate metabolism > nucleotide sugar biosynthesis > UDP-D-galacturonic acid biosynthesis > UDP-D-glucuronic acid 4-epimerase
Identifier: 3.13.4.1
Parent bin: Carbohydrate metabolism > nucleotide sugar biosynthesis > UDP-D-galacturonic acid biosynthesis
